L-leucine biosynthesis in Zophobihabitans entericus

Class: Amino-acid biosynthesis. Proteins placed by automatic annotation (unreviewed entries).

Sub-pathway: L-leucine from 3-methyl-2-oxobutanoate
Step 1 of 4: 2-isopropylmalate synthase (EC 2.3.3.13). Genes: leuA (IPMB12_04065, A0A6G9IBH2)
  3-methyl-2-oxobutanoate + acetyl-CoA + H2O = (2S)-2-isopropylmalate + CoA + H(+) [RHEA:21524]
Step 2 of 4: 3-isopropylmalate dehydratase (EC 4.2.1.33). Genes: leuC (IPMB12_04055, A0A6G9I9L6), leuD (IPMB12_04050, A0A6G9IEZ1)
  (2R,3S)-3-isopropylmalate = (2S)-2-isopropylmalate [RHEA:32287]
Step 3 of 4: 3-isopropylmalate dehydrogenase (EC 1.1.1.85). Genes: leuB (IPMB12_04060, A0A6G9IAT0)
  (2R,3S)-3-isopropylmalate + NAD(+) = 4-methyl-2-oxopentanoate + CO2 + NADH [RHEA:32271]
Step 4 of 4: branched-chain-amino-acid transaminase (EC 2.6.1.42). Genes: ilvE (IPMB12_09620, A0A6G9IDL7)
  L-isoleucine + 2-oxoglutarate = (S)-3-methyl-2-oxopentanoate + L-glutamate [RHEA:24801]
  L-leucine + 2-oxoglutarate = 4-methyl-2-oxopentanoate + L-glutamate [RHEA:18321]
  L-valine + 2-oxoglutarate = 3-methyl-2-oxobutanoate + L-glutamate [RHEA:24813]
